# Autophagy - animal - Epinephelus fuscoguttatus (brown-marbled grouper)
KEGG pathway efo04140
Organism: Epinephelus fuscoguttatus (brown-marbled grouper) (Eukaryotes > Animals > Fishes > other Teleostei)
Genes are placed on KEGG's reference pathway by orthology. The organism may not use every step.
Class: Cellular Processes > Transport and catabolism

[Interactions and regulation (reference wiring, genes placed by orthology)]
  The complex of igf1ra/125901306 [IGF1R] + insb/ins activates irs4b group (irs4b, irs2b, si:ch73-335l21.1, si:ch211-284e13.4, 125884695 [IRS2]).
  The complex of igf1ra/125901306 [IGF1R] + insb/ins indirectly activates kras group (kras, mrasa, rras, rras2, 125887517 [HRAS], zgc:55558).
  irs4b group activates pik3cb group (pik3cb, pik3cd, pik3r3b, pik3r2, pik3r1, 125885349 [PIK3CA_B_D], 125895453 [PIK3CA_B_D], 125901864 [PIK3CA_B_D], 125890643 [PIK3R1_2_3], 125896428 [PIK3R1_2_3], 125902071 [PIK3R1_2_3]).
  pik3cb group activates Phosphatidylinositol-3,4,5-trisphosphate by phosphorylation.
  Phosphatidylinositol-3,4,5-trisphosphate activates pdpk1b.
  pdpk1b activates akt3b group (akt3b, akt2, akt1, akt3a, 125898179 [AKT]) by phosphorylation.
  akt3b group inhibits the complex of tsc2 + tsc1a/tsc1b by phosphorylation.
  The complex of tsc2 + tsc1a/tsc1b inhibits rhebl1/rheb.
  rhebl1/rheb activates the complex of rptor + deptor/si:dkeyp-97e7.9 + mtor + akt1s1 + mlst8.
  The complex of rptor + deptor/si:dkeyp-97e7.9 + mtor + akt1s1 + mlst8 activates igbp1 and rps6kb1b/rps6kb1a/125886237 [RPS6KB].
  The complex of rptor + deptor/si:dkeyp-97e7.9 + mtor + akt1s1 + mlst8 inhibits ulk1a/ulk1b/ulk2 and atg13 by phosphorylation.
  rps6kb1b/rps6kb1a/125886237 [RPS6KB] indirectly inhibits irs4b group.
  igbp1 activates ppp2cab/125890647 [PPP2C]/125895058 [PPP2C].
  ppp2cab/125890647 [PPP2C]/125895058 [PPP2C] inhibits ulk1a/ulk1b/ulk2 by dephosphorylation.
  ulk1a/ulk1b/ulk2 activates atg2a/125900493 [ATG2], rb1cc1, atg13, becn1, ambra1b and smcr8a/smcr8b by phosphorylation.
  ulk1a/ulk1b/ulk2 activates atg14.
  ulk1a/ulk1b/ulk2 binds atg101.
  atg13 activates atg9a/atg9b, atg14 and vmp1/125898257 [VMP1].
  atg13 binds rb1cc1 and atg101.
  rb1cc1 activates atg16l2/125888586 [ATG16L1].
  vmp1/125898257 [VMP1] activates becn1.
  becn1 activates nrbf2b and pik3c3.
  nrbf2b activates pik3c3.
  pik3c3 activates 1-Phosphatidyl-D-myo-inositol by phosphorylation.
  atg14 activates nrbf2b.
  atg14 binds becn1.
  atg2a/125900493 [ATG2] binds wipi1 group (wipi1, wipi2, wdr45b, wdr45, 125880735 [WIPI1_2]).
  wipi1 group activates atg16l2/125888586 [ATG16L1].
  ambra1b activates becn1 by phosphorylation.
  ambra1b activates traf6.
  traf6 activates ulk1a/ulk1b/ulk2 by ubiquitination.
  kras group indirectly activates pdpk1b.
  kras group activates raf1a.
  raf1a activates map2k1/map2k2a/map2k2b by phosphorylation.
  map2k1/map2k2a/map2k2b activates mapk3/mapk1 by phosphorylation.
  mapk3/mapk1 activates the complex of tsc2 + tsc1a/tsc1b by phosphorylation.
  ptenb/ptena inhibits Phosphatidylinositol-3,4,5-trisphosphate by dephosphorylation.
  deptor/si:dkeyp-97e7.9 inhibits mtor.
  The complex of tbk1 + tank activates smcr8a/smcr8b by phosphorylation.
  The complex of c9orf72 + wdr41 + smcr8a/smcr8b activates rab39bb group (rab39bb, rab42a, 125902523 [RAB8A], 125898682 [RAB39B]).
  rab39bb group binds GDP.
  c9orf72 binds ulk1a/ulk1b/ulk2, atg13 and rb1cc1.
  rab39bb group binds GTP.
  rab39bb group activates sqstm1.
  epas1a/hif1al/hif1aa indirectly activates ddit4/125903200 [DDIT4] and bnip4/zgc:73226.
  bnip4/zgc:73226 inhibits rhebl1/rheb and the complex of bcl2b/125882016 [BCL2] + bcl2l1/125889057 [BCL2L1].
  The complex of bcl2b/125882016 [BCL2] + bcl2l1/125889057 [BCL2L1] inhibits becn1.
  ddit4/125903200 [DDIT4] activates the complex of tsc2 + tsc1a/tsc1b.
  prkcda/125891431 [PRKCD] activates mapk8b group (mapk8b, mapk9, mapk8a, mapk10).
  mapk8b group inhibits the complex of bcl2b/125882016 [BCL2] + bcl2l1/125889057 [BCL2L1] by phosphorylation.
  The complex of rraga + rragca/rragd/rragcb activates the complex of rptor + deptor/si:dkeyp-97e7.9 + mtor + akt1s1 + mlst8.
  mlst8 binds mtor.
  stk11 activates prkaa2/prkaa1 by phosphorylation.
  prkaa2/prkaa1 activates the complex of tsc2 + tsc1a/tsc1b by phosphorylation.
  prkaa2/prkaa1 inhibits rptor by phosphorylation.
  rptor binds mtor.
  125906227 [CAMKK2] activates prkaa2/prkaa1 by phosphorylation.
  map3k7/125900956 [MAP3K7] activates prkaa2/prkaa1 by phosphorylation.
  prkacaa group (prkacaa, prkacab, prkacba, prkacbb) inhibits prkaa2/prkaa1, ulk1a/ulk1b/ulk2, atg13 and gabarapa group (gabarapa, gabarapl2, map1lc3c, map1lc3b, map1lc3cl, map1lc3a, 125881233 [GABARAP], zgc:92606) by phosphorylation.
  prkacaa group activates akt1s1 by phosphorylation.
  akt1s1 inhibits mtor and rptor.
  itpr1b/125898002 [ITPR1] inhibits becn1.
  tp53inp2b/si:ch211-260e23.9 activates vmp1/125898257 [VMP1] and gabarapa group.
  stx17 activates atg14.
  supt20h activates atg9a/atg9b.
  sh3glb1a/125901381 [SH3GLB1] activates uvrag and atg9a/atg9b.
  uvrag indirectly inhibits atg14.
  uvrag activates rubcn and becn1.
  rubcn indirectly inhibits pik3c3.
  ern1/ern2 indirectly activates mapk8b group.
  eif2ak3 activates eif2s1b by phosphorylation.
  eif2ak4 activates eif2s1b by phosphorylation.
  dapk2a group (dapk2a, dapk2b, dapk1, dapk3) activates becn1 by phosphorylation.
  badb inhibits the complex of bcl2b/125882016 [BCL2] + bcl2l1/125889057 [BCL2L1].
  hmgb1b/125898058 [HMGB1] activates becn1.
  pik3r4 activates pik3c3.
  mtmr3/mtmr4 inhibits 1-Phosphatidyl-1D-myo-inositol 3-phosphate by dephosphorylation.
  1-Phosphatidyl-1D-myo-inositol 3-phosphate activates wipi1 group and zfyve1/si:ch211-11n16.2/125900811 [ZFYVE1].
  mtmr14 inhibits 1-Phosphatidyl-1D-myo-inositol 3-phosphate by dephosphorylation.
  atg7 activates atg12 and gabarapa group.
  atg12 binds atg5.
  atg10 activates atg12.
  atg16l2/125888586 [ATG16L1] binds the complex of atg5 + atg12.
  rab33ba/125886589 [RAB33B]/zgc:101559 activates atg16l2/125888586 [ATG16L1].
  The complex of atg12 + atg5 + atg16l2/125888586 [ATG16L1] activates atg3.
  The complex of atg12 + atg5 + atg16l2/125888586 [ATG16L1] indirectly activates gabarapa group.
  atg3 activates gabarapa group.
  prkcq indirectly activates gabarapa group.
  atg4da group (atg4da, atg4c, atg4b, 125879104 [ATG4]) activates gabarapa group.
  125900047 [CFLAR] inhibits atg3.
  Phosphatidylethanolamine binds gabarapa group.
  gabarapa group binds sqstm1 group (sqstm1, nbr1b, nbr1a, optn, calcoco2, tax1bp1b, tax1bp1a, wdfy3).
  sqstm1 group binds rps27a group (rps27a, ubb, 125895601 [RP-L40e], 125906331 [UBB_C]).
  stx17 binds snap29.
  snap29 binds vamp8/si:ch73-234b20.5.
  ykt6 binds snap29.
  snap29 binds stx7l.
  gabarapa group binds epg5, plekhm1, vps11 group (vps11, vps16, vps18, vps33a, vps39, vps41), birc6 and gorasp2 group (gorasp2, gorasp1a, 125881669 [GORASP], 125900017 [GORASP]).
  epg5 binds rab7a/si:dkey-13a21.4/125893334 [RAB7A].
  gorasp2 group binds lamp2/lamp1b/lamp1a.
  vps11 group binds rab7a/si:dkey-13a21.4/125893334 [RAB7A].
  plekhm1 binds rab7a/si:dkey-13a21.4/125893334 [RAB7A].

[Genes]
  pik3c3 (125883917): phosphatidylinositol 3-kinase [K00914; EC 2.7.1.137]
  125885349: phosphatidylinositol-4,5-bisphosphate 3-kinase catalytic subunit alpha/beta/delta [K00922; EC 2.7.1.153]
  pik3cb (125888244): phosphatidylinositol 4,5-bisphosphate 3-kinase catalytic subunit beta isoform [K00922; EC 2.7.1.153]
  pik3cd (125891486): phosphatidylinositol 4,5-bisphosphate 3-kinase catalytic subunit delta isoform [K00922; EC 2.7.1.153]
  125895453: phosphatidylinositol-4,5-bisphosphate 3-kinase catalytic subunit alpha/beta/delta [K00922; EC 2.7.1.153]
  125901864: phosphatidylinositol-4,5-bisphosphate 3-kinase catalytic subunit alpha/beta/delta [K00922; EC 2.7.1.153]
  ptenb (125880474): phosphatidylinositol 3,4,5-trisphosphate 3-phosphatase and dual-specificity protein phosphatase PTEN [K01110; EC 3.1.3.16, 3.1.3.48, 3.1.3.67]
  ptena (125903275): phosphatase and tensin homolog A isoform X1 [K01110; EC 3.1.3.16, 3.1.3.48, 3.1.3.67]
  ctsbb (125896924): cathepsin Bb isoform X1 [K01363; EC 3.4.22.1]
  ctsba (125903157): cathepsin B [K01363; EC 3.4.22.1]
  ctsla (125890133): cathepsin La [K01365; EC 3.4.22.15]
  cts12 (125896217): procathepsin L [K01365; EC 3.4.22.15]
  ctsl.1 (125900571): cathepsin L.1 [K01365; EC 3.4.22.15]
  napsa (125879114): napsin-A [K01379; EC 3.4.23.5]
  ctsd (125881052): cathepsin D [K01379; EC 3.4.23.5]
  badb (125883566): BCL2 associated agonist of cell death b [K02158]
  125882016: apoptosis regulator Bcl-2 [K02161]
  bcl2b (125901887): apoptosis regulator Bcl-2 [K02161]
  125890643: phosphoinositide-3-kinase regulatory subunit alpha/beta/delta [K02649]
  pik3r3b (125895325): phosphoinositide-3-kinase, regulatory subunit 3b (gamma) isoform X1 [K02649]
  125896428: phosphoinositide-3-kinase regulatory subunit alpha/beta/delta [K02649]
  pik3r2 (125901675): phosphatidylinositol 3-kinase regulatory subunit beta [K02649]
  125902071: phosphoinositide-3-kinase regulatory subunit alpha/beta/delta [K02649]
  pik3r1 (125905500): phosphatidylinositol 3-kinase regulatory subunit alpha isoform X1 [K02649]
  125887517: GTPase HRas [K02833]
  125895601: ubiquitin-60S ribosomal protein L40 [K02927]
  rps27a (125903743): ubiquitin-small subunit ribosomal protein S27Ae [K02977]
  traf6 (125900030): TNF receptor-associated factor 6 [K03175; EC 2.3.2.27]
  eif2s1b (125897447): eukaryotic translation initiation factor 2 subunit 1b [K03237]
  prkacaa (125879778): protein kinase, cAMP-dependent, catalytic, alpha, genome duplicate a isoform X1 [K04345; EC 2.7.11.11]
  prkacab (125885389): cAMP-dependent protein kinase catalytic subunit alpha [K04345; EC 2.7.11.11]
  prkacba (125895468): protein kinase, cAMP-dependent, catalytic, beta a isoform X1 [K04345; EC 2.7.11.11]
  prkacbb (125902200): protein kinase, cAMP-dependent, catalytic, beta b [K04345; EC 2.7.11.11]
  raf1a (125891335): raf-1 proto-oncogene, serine/threonine kinase a isoform X1 [K04366; EC 2.7.11.1]
  map2k1 (125888135): dual specificity mitogen-activated protein kinase kinase 1 isoform X1 [K04368; EC 2.7.12.2]
  map2k2a (125895747): dual specificity mitogen-activated protein kinase kinase 2a [K04369; EC 2.7.12.2]
  map2k2b (125902384): dual specificity mitogen-activated protein kinase kinase 2b isoform X1 [K04369; EC 2.7.12.2]
  mapk3 (125878991): mitogen-activated protein kinase 3 [K04371; EC 2.7.11.24]
  mapk1 (125890125): mitogen-activated protein kinase 1 [K04371; EC 2.7.11.24]
  125890647: serine/threonine-protein phosphatase 2A catalytic subunit [K04382; EC 3.1.3.16]
  125895058: serine/threonine-protein phosphatase 2A catalytic subunit [K04382; EC 3.1.3.16]
  ppp2cab (125898727): serine/threonine-protein phosphatase 2A catalytic subunit alpha isoform [K04382; EC 3.1.3.16]
  map3k7 (125897250): mitogen-activated protein kinase kinase kinase 7 isoform X1 [K04427; EC 2.7.11.25]
  125900956: mitogen-activated protein kinase kinase kinase 7 [K04427; EC 2.7.11.25]
  mapk8b (125880486): LOW QUALITY PROTEIN: mitogen-activated protein kinase 8 [K04440; EC 2.7.11.24]
  mapk9 (125894559): mitogen-activated protein kinase 9 [K04440; EC 2.7.11.24]
  mapk8a (125903016): mitogen-activated protein kinase 8 isoform X1 [K04440; EC 2.7.11.24]
  mapk10 (125905962): mitogen-activated protein kinase 10 isoform X1 [K04440; EC 2.7.11.24]
  akt3b (125885562): RAC-gamma serine/threonine-protein kinase [K04456; EC 2.7.11.1]
  akt2 (125888855): RAC-beta serine/threonine-protein kinase isoform X1 [K04456; EC 2.7.11.1]
  125898179: RAC serine/threonine-protein kinase [K04456; EC 2.7.11.1]
  akt1 (125900668): RAC-alpha serine/threonine-protein kinase [K04456; EC 2.7.11.1]
  akt3a (125903284): RAC-gamma serine/threonine-protein kinase [K04456; EC 2.7.11.1]
  insb (125894470): preproinsulin b [K04526]
  ins (125898795): insulin [K04526]
  125889057: Bcl-2-like 1 (apoptosis regulator Bcl-X) [K04570]
  bcl2l1 (125892460): bcl-2-like protein 1 [K04570]
  125886237: ribosomal protein S6 kinase beta [K04688; EC 2.7.11.1]
  rps6kb1b (125888620): ribosomal protein S6 kinase beta-1 [K04688; EC 2.7.11.1]
  rps6kb1a (125897914): ribosomal protein S6 kinase beta-1 isoform X1 [K04688; EC 2.7.11.1]
  125900047: CASP8 and FADD-like apoptosis regulator [K04724]
  itpr1b (125891973): inositol 1,4,5-trisphosphate receptor type 1 isoform X1 [K04958]
  125898002: inositol 1,4,5-triphosphate receptor type 1 [K04958]
  igf1ra (125887452): insulin-like growth factor 1a receptor [K05087; EC 2.7.10.1]
  125901306: insulin-like growth factor 1 receptor [K05087; EC 2.7.10.1]
  tbk1 (125882857): TANK-binding kinase 1 [K05410; EC 2.7.11.10]
  125891431: novel protein kinase C delta type [K06068; EC 2.7.11.13]
  prkcda (125891930): novel protein kinase C delta type [K06068; EC 2.7.11.13]
  pdpk1b (125880414): 3-phosphoinositide dependent protein kinase 1b [K06276; EC 2.7.11.1]
  lamp2 (125895023): lysosomal-associated membrane protein 1/2 [K06528]
  lamp1b (125899904): lysosomal-associated membrane protein 1/2 [K06528]
  lamp1a (125901648): lysosomal-associated membrane protein 1/2 [K06528]
  irs4b (125884378): insulin receptor substrate 2 [K07187]
  125884695: insulin receptor substrate 2 [K07187]
  irs2b (125899435): insulin receptor substrate 2 [K07187]
  prkaa2 (125895929): 5'-AMP-activated protein kinase catalytic subunit alpha-2 isoform X1 [K07198; EC 2.7.11.31]
  prkaa1 (125905972): 5'-AMP-activated protein kinase catalytic subunit alpha-1 [K07198; EC 2.7.11.31]
  mtor (125891637): serine/threonine-protein kinase mTOR isoform X1 [K07203; EC 2.7.11.1]
  rptor (125885745): regulatory-associated protein of mTOR isoform X1 [K07204]
  tsc1a (125890855): TSC complex subunit 1a isoform X1 [K07206]
  tsc1b (125905504): TSC complex subunit 1b [K07206]
  tsc2 (125886310): tuberin isoform X1 [K07207]
  rhebl1 (125888406): ras homolog, mTORC1 binding like 1 [K07208]
  rheb (125902502): GTP-binding protein Rheb [K07208]
  stk11 (125902413): serine/threonine-protein kinase STK11 [K07298; EC 2.7.11.1]
  125906227: calcium/calmodulin-dependent protein kinase kinase 2 [K07359; EC 2.7.11.17]
  zgc:55558 (125880010): GTPase KRas [K07827]
  kras (125887085): GTPase KRas isoform X1 [K07827]
  rras (125878881): ras-related protein R-Ras isoform X1 [K07830]
  rras2 (125903024): ras-related protein R-Ras2 [K07830]
  mrasa (125899499): ras-related protein M-Ras [K07831]
  si:dkey-13a21.4 (125889746): Ras-related protein Rab-7A [K07897; EC 3.6.5.2]
  125893334: Ras-related protein Rab-7A [K07897; EC 3.6.5.2]
  rab7a (125897876): Ras-related protein Rab-7A [K07897; EC 3.6.5.2]
  125902523: ras-related protein Rab-8A [K07901]
  125886589: Ras-related protein Rab-33B [K07920]
  rab33ba (125894493): Ras-related protein Rab-33B [K07920]
  zgc:101559 (125900146): Ras-related protein Rab-33B [K07920]
  rab39bb (125884404): Ras-related protein Rab-39B [K07925]
  125898682: Ras-related protein Rab-39B [K07925]
  rab42a (125905009): Ras-related protein Rab-39B [K07925]
  mlst8 (125880274): target of rapamycin complex subunit LST8 [K08266]
  epas1a (125881134): endothelial PAS domain-containing protein 1 [K08268]
  hif1al (125888322): hypoxia inducible factor 1 subunit alpha, like isoform X1 [K08268]
  hif1aa (125900375): hypoxia inducible factor 1 subunit alpha a isoform X1 [K08268]
  ulk2 (125889075): serine/threonine-protein kinase ULK2 [K08269; EC 2.7.11.1]
  ddit4 (125880933): DNA-damage-inducible transcript 4 [K08270]
  125903200: DNA-damage-inducible transcript 4 [K08270]
  atg13 (125885211): autophagy-related protein 13 [K08331]
  pik3r4 (125893895): phosphoinositide-3-kinase, regulatory subunit 4 [K08333; EC 2.7.11.1]
  becn1 (125880444): beclin [K08334]
  atg12 (125893656): ubiquitin-like protein ATG12 [K08336]
  atg7 (125896413): ubiquitin-like modifier-activating enzyme ATG7 [K08337]
  atg5 (125892612): autophagy-related protein 5 [K08339]
  125881233: gamma-aminobutyric acid receptor-associated protein-like 2 [K08341]
  gabarapa (125883899): GABA(A) receptor-associated protein a [K08341]
  gabarapl2 (125887819): gamma-aminobutyric acid receptor-associated protein-like 2 [K08341]
  zgc:92606 (125893176): gamma-aminobutyric acid receptor-associated protein-like 1 [K08341]
  125879104: cysteine protease ATG4 [K08342; EC 3.4.22.-]
  atg4da (125886091): cysteine protease ATG4 [K08342; EC 3.4.22.-]
  atg4c (125896162): cysteine protease ATG4 [K08342; EC 3.4.22.-]
  atg4b (125896312): cysteine protease ATG4 [K08342; EC 3.4.22.-]
  atg3 (125884692): ubiquitin-like-conjugating enzyme ATG3 [K08343]
  stx7l (125896616): syntaxin 7 [K08488]
  stx17 (125893665): syntaxin 17 [K08491]
  snap29 (125889934): synaptosomal-associated protein 29 [K08509]
  si:ch73-234b20.5 (125878704): vesicle-associated membrane protein 8 [K08512]
  vamp8 (125889813): vesicle-associated membrane protein 8 [K08512]
  ykt6 (125890586): synaptobrevin homolog YKT6 [K08516]
  ubb (125898869): ubiquitin B/C [K08770]
  125906331: ubiquitin B/C [K08770]
  dapk2a (125881028): death-associated protein kinase [K08803; EC 2.7.11.1]
  dapk2b (125886962): death-associated protein kinase [K08803; EC 2.7.11.1]
  dapk1 (125890061): death-associated protein kinase [K08803; EC 2.7.11.1]
  dapk3 (125901794): death-associated protein kinase [K08803; EC 2.7.11.1]
  ern1 (125880124): serine/threonine-protein kinase/endoribonuclease IRE1 [K08852; EC 2.7.11.1, 3.1.26.-]
  ern2 (125885870): serine/threonine-protein kinase/endoribonuclease IRE1 [K08852; EC 2.7.11.1, 3.1.26.-]
  eif2ak3 (125900836): eukaryotic translation initiation factor 2-alpha kinase 3 [K08860; EC 2.7.11.1]
  map1lc3c (125886393): microtubule-associated protein 1 light chain [K10435]
  map1lc3b (125887900): microtubule-associated protein 1 light chain [K10435]
  map1lc3cl (125894007): microtubule-associated protein 1 light chain [K10435]
  map1lc3a (125895000): microtubule-associated protein 1 light chain [K10435]
  birc6 (125903941): baculoviral IAP repeat-containing protein 6 (apollon) [K10586; EC 2.3.2.23]
  hmgb1b (125889331): high mobility group protein B1b [K10802]
  125898058: high mobility group protein B1 [K10802]
  sh3glb1a (125881869): endophilin-B1 [K11248]
  125901381: endophilin-B1 [K11248]
  tank (125899590): TRAF family member-associated NF-kappa-B activator [K12650]
  sqstm1 (125894093): sequestosome 1 [K14381]
  bnip4 (125903631): BCL2 interacting protein 4 [K15464]
  zgc:73226 (125905914): BCL2/adenovirus E1B 19 kDa protein-interacting protein 3 [K15464]
  si:ch73-335l21.1 (125883633): insulin receptor substrate 1-B [K16172]
  si:ch211-284e13.4 (125898921): insulin receptor substrate 1-B [K16172]
  akt1s1 (125880066): proline-rich AKT1 substrate 1 [K16184]
  rraga (125898709): Ras-related GTP-binding protein A/B [K16185]
  rragca (125892985): Ras-related GTP-binding protein C/D [K16186]
  rragd (125900969): Ras-related GTP-binding protein C/D [K16186]
  rragcb (125904238): Ras-related GTP-binding protein C/D [K16186]
  eif2ak4 (125900759): eukaryotic translation initiation factor 2-alpha kinase 4 [K16196; EC 2.7.11.1]
  rb1cc1 (125902506): RB1-inducible coiled-coil protein 1 [K17589]
  si:ch211-11n16.2 (125888841): zinc finger FYVE domain-containing protein 1 [K17603]
  zfyve1 (125897272): zinc finger FYVE domain-containing protein 1 [K17603]
  125900811: zinc finger FYVE domain-containing protein 1 [K17603]
  igbp1 (125894698): immunoglobulin-binding protein 1 [K17606]
  atg10 (125902835): ubiquitin-like-conjugating enzyme ATG10 [K17888]
  atg14 (125901239): beclin 1-associated autophagy-related key regulator [K17889]
  125888586: autophagy-related protein 16-1 [K17890]
  atg2a (125894228): autophagy-related protein 2 [K17906]
  125900493: autophagy-related protein 2 [K17906]
  atg9a (125901076): autophagy-related protein 9 [K17907]
  atg9b (125901741): autophagy-related protein 9 [K17907]
  wipi1 (125878835): autophagy-related protein 18 [K17908]
  wipi2 (125879108): autophagy-related protein 18 [K17908]
  125880735: autophagy-related protein 18 [K17908]
  ambra1b (125887109): activating molecule in BECN1-regulated autophagy protein 1 [K17985]
  nbr1b (125878801): next to BRCA1 gene 1 protein [K17987]
  nbr1a (125881326): next to BRCA1 gene 1 protein [K17987]
  prkcq (125883095): novel protein kinase C theta type [K18052; EC 2.7.11.13]
  mtmr3 (125890348): myotubularin-related protein 3/4 [K18082; EC 3.1.3.48, 3.1.3.64, 3.1.3.95]
  mtmr4 (125898354): myotubularin-related protein 3/4 [K18082; EC 3.1.3.48, 3.1.3.64, 3.1.3.95]
  mtmr14 (125885481): myotubularin-related protein 14 [K18086; EC 3.1.3.64, 3.1.3.95]
  rubcn (125895595): run domain Beclin-1 interacting and cysteine-rich containing protein [K19330]
  atg101 (125899036): autophagy-related protein 101 [K19730]
  optn (125882821): optineurin [K19946]
  vps11 (125898593): vacuolar protein sorting-associated protein 11 [K20179]
  vps16 (125885102): vacuolar protein sorting-associated protein 16 [K20180]
  vps18 (125897267): vacuolar protein sorting-associated protein 18 [K20181]
  vps33a (125890984): vacuolar protein sorting-associated protein 33A [K20182]
  vps39 (125901173): Vam6/Vps39-like protein vacuolar protein sorting-associated protein 39 [K20183]
  vps41 (125881694): vacuolar protein sorting-associated protein 41 [K20184]
  si:dkeyp-97e7.9 (125889667): DEP domain-containing mTOR-interacting protein [K20402]
  deptor (125892990): DEP domain-containing mTOR-interacting protein [K20402]
  atg16l2 (125889529): autophagy-related protein 16-2 [K20868]
  supt20h (125898341): transcription factor SPT20 homolog [K21245]
  nrbf2b (125881016): nuclear receptor-binding factor 2 [K21246]
  si:ch211-260e23.9 (125880498): tumor protein p53-inducible nuclear protein 2 [K21247]
  tp53inp2b (125891402): tumor protein p53-inducible nuclear protein 2 [K21247]
  vmp1 (125889266): vacuole membrane protein 1 [K21248]
  125898257: vacuole membrane protein 1 [K21248]
  uvrag (125899010): UV radiation resistance-associated gene protein [K21249]
  tax1bp1b (125893488): Tax1-binding protein 1 [K21347]
  tax1bp1a (125905001): Tax1-binding protein 1 [K21347]
  calcoco2 (125880427): calcium-binding and coiled-coil domain-containing protein 2 [K21348]
  ulk1a (125890438): serine/threonine-protein kinase ULK1 [K21357; EC 2.7.11.1]
  ulk1b (125905912): serine/threonine-protein kinase ULK1 [K21357; EC 2.7.11.1]
  wdfy3 (125890159): WD repeat and FYVE domain-containing protein 3 [K22262]
  wdr45b (125880740): WD repeat-containing protein 45 [K22991]
  wdr45 (125905562): WD repeat-containing protein 45 [K22991]
  plekhm1 (125880749): pleckstrin homology domain-containing family M member 1 [K23282]
  c9orf72 (125900400): guanine nucleotide exchange protein C9orf72 [K23609]
  wdr41 (125905755): WD repeat-containing protein 41 [K23610]
  smcr8a (125879242): guanine nucleotide exchange protein SMCR8 [K23611]
  smcr8b (125885806): guanine nucleotide exchange protein SMCR8 [K23611]
  epg5 (125890171): ectopic P granules protein 5 [K23883]
  125881669: Golgi reassembly-stacking protein [K26797]
  125900017: Golgi reassembly-stacking protein [K26797]
  gorasp2 (125901592): Golgi reassembly-stacking protein [K26797]
  gorasp1a (125901773): Golgi reassembly-stacking protein [K26797]
